Organism: Anaerolinea thermophila UNI-1, genome GCF_000199675.1 (Chloroflexota); 11 of 11 orthologous groups of one pathway present.

- MurA, UDP-N-acetylglucosamine enolpyruvyl transferase (COG0766; EC 2.5.1.7): ANT_RS05530 (WP_013559529.1, 428 aa)
  phosphoenolpyruvate + UDP-N-acetyl-alpha-D-glucosamine = UDP-N-acetyl-3-O-(1-carboxyvinyl)-alpha-D-glucosamine + phosphate
- MurB, UDP-N-acetylmuramate dehydrogenase (COG0812; 1.3.1.98): ANT_RS11695 (WP_013560734.1, 309 aa)
  UDP-N-acetyl-alpha-D-muramate + NADP(+) = UDP-N-acetyl-3-O-(1-carboxyvinyl)-alpha-D-glucosamine + NADPH + H(+)
- MurC, UDP-N-acetylmuramate-alanine ligase (COG0773; EC 6.3.2.8): ANT_RS11685 (WP_013560732.1, 461 aa)
  UDP-N-acetyl-alpha-D-muramate + L-alanine + ATP = UDP-N-acetyl-alpha-D-muramoyl-L-alanine + ADP + phosphate + H(+)
- MurD, UDP-N-acetylmuramoylalanine-D-glutamate ligase (COG0771; EC 6.3.2.9): ANT_RS11665 (WP_013560728.1, 460 aa)
  UDP-N-acetyl-alpha-D-muramoyl-L-alanine + D-glutamate + ATP = UDP-N-acetyl-alpha-D-muramoyl-L-alanyl-D-glutamate + ADP + phosphate + H(+)
- MurE, UDP-N-acetylmuramyl tripeptide synthase (COG0769; EC 6.3.2.13): ANT_RS05265 (WP_013559479.1, 522 aa)
  UDP-N-acetyl-alpha-D-muramoyl-L-alanyl-D-glutamate + meso-2,6-diaminopimelate + ATP = UDP-N-acetyl-alpha-D-muramoyl-L-alanyl-gamma-D-glutamyl-meso-2,6-diaminopimelate + ADP + phosphate + H(+)
- MurF, UDP-N-acetylmuramyl pentapeptide synthase (COG0770; EC 6.3.2.10): ANT_RS11655 (WP_013560726.1, 477 aa)
  UDP-N-acetyl-alpha-D-muramoyl-L-alanyl-gamma-D-glutamyl-L-lysine + D-alanyl-D-alanine + ATP = UDP-N-acetyl-alpha-D-muramoyl-L-alanyl-gamma-D-glutamyl-L-lysyl-D-alanyl-D-alanine + ADP + phosphate + H(+)
- Rfe, UDP-N-acetylmuramyl pentapeptide phosphotransferase/UDP-N-acetylglucosamine-1-phosphate transferase (COG0472; EC 2.7.8.13): ANT_RS11660 (WP_013560727.1, 330 aa)
  UDP-N-acetyl-alpha-D-muramoyl-L-alanyl-gamma-D-glutamyl-L-lysyl-D-alanyl-D-alanine + di-trans,octa-cis-undecaprenyl phosphate = Mur2Ac(oyl-L-Ala-gamma-D-Glu-L-Lys-D-Ala-D-Ala)-di-trans,octa-cis-undecaprenyl diphosphate + UMP
- MurG, UDP-N-acetylglucosamine:LPS N-acetylglucosamine transferase (COG0707; EC 2.4.1.227): ANT_RS00335 (WP_013558501.1, 379 aa), ANT_RS07560 (WP_013559919.1, 364 aa), ANT_RS11675 (WP_049784900.1, 357 aa), ANT_RS12405 (WP_013560870.1, 422 aa)
  Mur2Ac(oyl-L-Ala-gamma-D-Glu-L-Lys-D-Ala-D-Ala)-di-trans,octa-cis-undecaprenyl diphosphate + UDP-N-acetyl-alpha-D-glucosamine = beta-D-GlcNAc-(1->4)-Mur2Ac(oyl-L-Ala-gamma-D-Glu-L-Lys-D-Ala-D-Ala)-di-trans,octa-cis-undecaprenyl diphosphate + UDP + H(+)
- MurI, Glutamate racemase (COG0796; EC 5.1.1.3): ANT_RS02270 (WP_013558886.1, 273 aa)
  L-glutamate = D-glutamate
- DdlA, D-alanine-D-alanine ligase (COG1181; EC 6.3.2.4): ANT_RS03020 (WP_013559036.1, 400 aa), ANT_RS11700 (WP_013560735.1, 369 aa)
  2 D-alanine + ATP = D-alanyl-D-alanine + ADP + phosphate + H(+)
- Alr, Alanine racemase (COG0787; EC 5.1.1.1): ANT_RS06565 (WP_013559730.1, 370 aa)
  L-alanine = D-alanine

Pathway or system: Mureine biosynthesis.
